Fatty Acid Degradation in Loktanella koreensis DSM 17925
Subsystem of EMBL GEMs Loktanella koreensis DSM 17925, a genome-scale metabolic model of Loktanella koreensis DSM 17925. It holds 3 reactions and 3 genes.
The model file names no subsystems; reactions are grouped by the subsystem or pathway that their identifiers have in BiGG, VMH, KEGG or MetaCyc, so a group may be only a fragment of its pathway.

1. Acyl-CoA dehydrogenase (butanoyl-CoA) (ACOAD1), EC 1.3.99.2
   Crotonoyl-CoA + H+ + NADH → Butanoyl-CoA + NAD+  (cytosol)
   Genes: WP_089991774.1 or WP_089997179.1

2. Acyl-CoA dehydrogenase (hexanoyl-CoA) (ACOAD2), EC 1.3.1.44
   H+ + Trans-Hex-2-enoyl-CoA + NADH → Hexanoyl-CoA (n-C6:0CoA) + NAD+  (cytosol)
   Genes: WP_089991774.1

3. Fatty acid  CoA ligase  tetradecanoate (FACOAL140)
   ATP + CoA + Tetradecanoate (n-C14:0) → AMP + Diphosphate + Tetradecanoyl-CoA (n-C14:0CoA)  (cytosol)
   Genes: WP_089993272.1